# Chlorocyclohexane and chlorobenzene degradation - Franconibacter pulveris
KEGG pathway fpul00361
Organism: Franconibacter pulveris (Prokaryotes > Bacteria > Enterobacteria > Franconibacter)
Projected from a reference pathway through KEGG orthologs, so not all of it need apply to this organism.
Class: Metabolism > Xenobiotics biodegradation and metabolism

Reactions:
- 2,5-Dichloro-carboxymethylenebut-2-en-4-olide => 2,5-Dichloro-4-oxohex-2-enedioate. 2,5-Dichloro-carboxymethylenebut-2-en-4-olide + H2O <=> 2,5-Dichloro-4-oxohex-2-enedioate (R06835, EC 3.1.1.45). Catalysed by carboxymethylenebutenolidase: ACBV55_00955.
- Chloroacetic acid => Glycolate. Chloroacetic acid + H2O <=> Glycolate + Hydrochloric acid (R05287, EC 3.8.1.3). Catalysed by haloacetate dehalogenase: ACBV55_07020.
- cis-2-Chloro-4-carboxymethylenebut-2-en-1,4-olide => 2-Chloromaleylacetate. cis-2-Chloro-4-carboxymethylenebut-2-en-1,4-olide + H2O <=> 2-Chloromaleylacetate (R05511, EC 3.1.1.45). Catalysed by carboxymethylenebutenolidase: ACBV55_00955.
- trans-4-Carboxymethylenebut-2-en-4-olide => 2-Maleylacetate. trans-4-Carboxymethylenebut-2-en-4-olide + H2O <=> 2-Maleylacetate (R06838, EC 3.1.1.45). Catalysed by carboxymethylenebutenolidase: ACBV55_00955.
- cis-4-Carboxymethylenebut-2-en-4-olide => 2-Maleylacetate. cis-4-Carboxymethylenebut-2-en-4-olide + H2O <=> 2-Maleylacetate (R03893, EC 3.1.1.45). Catalysed by carboxymethylenebutenolidase: ACBV55_00955.
- Protoanemonin => cis-Acetylacrylate. Protoanemonin + H2O <=> cis-Acetylacrylate (R05510, EC 3.1.1.45). Catalysed by carboxymethylenebutenolidase: ACBV55_00955.
- 2,3,5-Trichlorodienelactone => 2,3,5-Trichloromaleylacetate. 2,3,5-Trichlorodienelactone + H2O <=> 2,3,5-Trichloromaleylacetate (R09136, EC 3.1.1.45). Catalysed by carboxymethylenebutenolidase: ACBV55_00955.
